Pathway: Lysine biosynthesis - Nostoc sp. CENA543
KEGG pathway noe00300
Organism: Nostoc sp. CENA543 (Prokaryotes > Bacteria > Cyanobacteriota > Nostoc)
The steps and any description are KEGG's general ones. This genome's genes are matched to them by orthology.
Class: Metabolism > Amino acid metabolism

[Lysine biosynthesis, DAP aminotransferase pathway, aspartate => lysine (module M00527, complete in this genome)]
(1) L-Aspartate => 4-Phospho-L-aspartate. ATP + L-Aspartate <=> ADP + 4-Phospho-L-aspartate (R00480, EC 2.7.2.4). Catalysed by aspartate kinase: CLI64_24745.
(2) 4-Phospho-L-aspartate => L-Aspartate 4-semialdehyde. L-Aspartate 4-semialdehyde + Orthophosphate + NADP+ <=> 4-Phospho-L-aspartate + NADPH + H+ (R02291, EC 1.2.1.11). Catalysed by aspartate-semialdehyde dehydrogenase: CLI64_27825.
(3) L-Aspartate 4-semialdehyde => (2S,4S)-4-Hydroxy-2,3,4,5-tetrahydrodipicolinate. L-Aspartate 4-semialdehyde + Pyruvate <=> (2S,4S)-4-Hydroxy-2,3,4,5-tetrahydrodipicolinate + H2O (R10147, EC 4.3.3.7). Catalysed by 4-hydroxy-tetrahydrodipicolinate synthase: CLI64_27820.
(4) (2S,4S)-4-Hydroxy-2,3,4,5-tetrahydrodipicolinate => 2,3,4,5-Tetrahydrodipicolinate. 2,3,4,5-Tetrahydrodipicolinate + NAD+ + H2O <=> (2S,4S)-4-Hydroxy-2,3,4,5-tetrahydrodipicolinate + NADH + H+ (R04198, EC 1.17.1.8). Catalysed by 4-hydroxy-tetrahydrodipicolinate reductase: CLI64_07670. Alternatively: 2,3,4,5-Tetrahydrodipicolinate + NADP+ + H2O <=> (2S,4S)-4-Hydroxy-2,3,4,5-tetrahydrodipicolinate + NADPH + H+ (R04199, EC 1.17.1.8). Catalysed by 4-hydroxy-tetrahydrodipicolinate reductase: CLI64_07670.
(5) 2,3,4,5-Tetrahydrodipicolinate <=> LL-2,6-Diaminoheptanedioate. LL-2,6-Diaminoheptanedioate + 2-Oxoglutarate <=> 2,3,4,5-Tetrahydrodipicolinate + L-Glutamate + H2O (R07613, EC 2.6.1.83). Catalysed by LL-diaminopimelate aminotransferase: CLI64_10165, CLI64_20630, CLI64_21915.
(6) LL-2,6-Diaminoheptanedioate <=> meso-2,6-Diaminoheptanedioate (R02735, EC 5.1.1.7). Catalysed by diaminopimelate epimerase: CLI64_04525, CLI64_06330.
(7) meso-2,6-Diaminoheptanedioate => L-Lysine. meso-2,6-Diaminoheptanedioate <=> L-Lysine + CO2 (R00451, EC 4.1.1.20). Catalysed by diaminopimelate decarboxylase: lysA (CLI64_22595).

[Further reactions]
* N-Succinyl-2-L-amino-6-oxoheptanedioate <=> N-Succinyl-LL-2,6-diaminoheptanedioate. N-Succinyl-LL-2,6-diaminoheptanedioate + 2-Oxoglutarate <=> N-Succinyl-2-L-amino-6-oxoheptanedioate + L-Glutamate (R04475, EC 2.6.1.17). Catalysed by acetylornithine/N-succinyldiaminopimelate aminotransferase: CLI64_17165.
* meso-2,6-Diaminoheptanedioate => UDP-N-acetylmuramoyl-L-alanyl-gamma-D-glutamyl-meso-2,6-diaminopimelate. ATP + UDP-N-acetylmuramoyl-L-alanyl-D-glutamate + meso-2,6-Diaminoheptanedioate <=> ADP + Orthophosphate + UDP-N-acetylmuramoyl-L-alanyl-gamma-D-glutamyl-meso-2,6-diaminopimelate (R02788, EC 6.3.2.13). Catalysed by UDP-N-acetylmuramoyl-L-alanyl-D-glutamate--2,6-diaminopimelate ligase: CLI64_03125.
* UDP-N-acetylmuramoyl-L-alanyl-gamma-D-glutamyl-meso-2,6-diaminopimelate => UDP-N-acetylmuramoyl-L-alanyl-D-glutamyl-6-carboxy-L-lysyl-D-alanyl-D-alanine. ATP + UDP-N-acetylmuramoyl-L-alanyl-gamma-D-glutamyl-meso-2,6-diaminopimelate + D-Alanyl-D-alanine <=> ADP + Orthophosphate + UDP-N-acetylmuramoyl-L-alanyl-D-glutamyl-6-carboxy-L-lysyl-D-alanyl-D-alanine (R04617, EC 6.3.2.10). Catalysed by UDP-N-acetylmuramoyl-tripeptide--D-alanyl-D-alanine ligase: CLI64_09550.
* L-Homoserine <=> L-Aspartate 4-semialdehyde. L-Homoserine + NAD+ <=> L-Aspartate 4-semialdehyde + NADH + H+ (R01773, EC 1.1.1.3). Catalysed by homoserine dehydrogenase: CLI64_25525.
* L-Homoserine <=> L-Aspartate 4-semialdehyde. L-Homoserine + NADP+ <=> L-Aspartate 4-semialdehyde + NADPH + H+ (R01775, EC 1.1.1.3). Catalysed by homoserine dehydrogenase: CLI64_25525.

[Compounds on the reference map, across all species]
Acetyl-CoA; 2-Oxoglutarate; L-Lysine; L-Aspartate; L-Homoserine; 2-Oxoadipate; L-Aspartate 4-semialdehyde; N6-(L-1,3-Dicarboxypropyl)-L-lysine; LL-2,6-Diaminoheptanedioate; meso-2,6-Diaminoheptanedioate; L-2-Aminoadipate; (R)-2-Hydroxybutane-1,2,4-tricarboxylate; 4-Phospho-L-aspartate; L-2-Amino-6-oxoheptanedioate; 2,3,4,5-Tetrahydrodipicolinate; (Z)-But-1-ene-1,2,4-tricarboxylate; L-2-Aminoadipate 6-semialdehyde; N6-Acetyl-LL-2,6-diaminoheptanedioate; N-Succinyl-LL-2,6-diaminoheptanedioate; N-Succinyl-2-L-amino-6-oxoheptanedioate; UDP-N-acetylmuramoyl-L-alanyl-gamma-D-glutamyl-meso-2,6-diaminopimelate; UDP-N-acetylmuramoyl-L-alanyl-D-glutamyl-6-carboxy-L-lysyl-D-alanyl-D-alanine; alpha-Aminoadipoyl-S-acyl enzyme; N-Acetyl-L-2-amino-6-oxopimelate; L-2-Aminoadipate adenylate; Homoisocitrate; L-Pyrrolysine; LysW-gamma-L-alpha-aminoadipate; LysW-gamma-L-alpha-aminoadipyl 6-phosphate; LysW-gamma-L-alpha-aminoadipate 6-semialdehyde; LysW-gamma-L-lysine; (2S,4S)-4-Hydroxy-2,3,4,5-tetrahydrodipicolinate; (2R,3R)-3-Methylornithine; (2R,3R)-3-Methylornithinyl-N6-lysine; (2R,3R)-3-Methylglutamyl-5-semialdehyde-N6-lysine

[Modules complete in this genome]
* Lysine biosynthesis, DAP aminotransferase pathway, aspartate => lysine (M00527)

[Related pathways]
* Glycolysis / Gluconeogenesis; Citrate cycle (TCA cycle); Alanine, aspartate and glutamate metabolism; Glycine, serine and threonine metabolism; Lysine degradation; Peptidoglycan biosynthesis; Pyruvate metabolism
